Staphyloxanthin biosynthesis in Hymenobacter crusticola

Class: Carotenoid biosynthesis. Proteins placed by automatic annotation (unreviewed entries).

Other members. Genes: BXP70_02140 (A0A243WJN3)
